# Carotenoid biosynthesis - Macrococcus epidermidis
KEGG pathway mepi00906
Organism: Macrococcus epidermidis (Prokaryotes > Bacteria > Bacilli > Macrococcus)
Genes are placed on KEGG's reference pathway by orthology. The organism may not use every step.
Only part of this genome's gene assignments is listed here.
Class: Metabolism > Metabolism of terpenoids and polyketides

[Staphyloxanthin biosynthesis, bacteria, farnesyl-PP => staphyloxanthin (module M01038, partly present)]
(1) trans,trans-Farnesyl diphosphate => Presqualene diphosphate. 2 trans,trans-Farnesyl diphosphate <=> Diphosphate + Presqualene diphosphate (R00702, EC 2.5.1.96). Catalysed by 4,4'-diapophytoene synthase: KFV12_00565.
(2) Presqualene diphosphate => 4,4'-Diapophytoene. Presqualene diphosphate <=> 4,4'-Diapophytoene + Diphosphate (R09793, EC 2.5.1.96). Catalysed by 4,4'-diapophytoene synthase: KFV12_00565.
(3) 4,4'-Diapophytoene => 4,4'-Diaponeurosporene. Reaction R07653.
(4) 4,4'-Diaponeurosporene => 4,4'-Diaponeurosporen-4-al. 4,4'-Diaponeurosporene + 2 Reduced acceptor + 2 Oxygen <=> 4,4'-Diaponeurosporen-4-al + 2 Acceptor + 3 H2O (R09727, EC 1.14.99.44). Catalysed by diapolycopene oxygenase: crtI (KFV12_00570).
(5) 4,4'-Diaponeurosporen-4-al => 4,4'-Diaponeurosporenic acid. 4,4'-Diaponeurosporen-4-al + Reduced acceptor + Oxygen <=> 4,4'-Diaponeurosporenic acid + Acceptor + H2O (R09728, EC 1.2.99.-). Catalysed by 4,4'-diapolycopenoate synthase / 4,4'-diaponeurosporenal dehydrogenase: KFV12_11020; diapolycopene oxygenase: crtI.
(6) 4,4'-Diaponeurosporenic acid => Glucosyl-4,4'-diaponeurosporenoate. Reaction R07655.
(7) Glucosyl-4,4'-diaponeurosporenoate <=> Staphyloxanthin (R07656, EC 2.3.1.-). Catalysed by glycosyl-4,4'-diaponeurosporenoate acyltransferase: KFV12_00550.

[Further reactions]
  15-cis-Phytoene => all-trans-Phytofluene. 15-cis-Phytoene + Acceptor <=> all-trans-Phytofluene + Reduced acceptor (R09692, EC 1.3.99.28, 1.3.99.29, 1.3.99.31). Catalysed by phytoene desaturase: crtI (KFV12_00560).
  all-trans-Phytofluene => all-trans-zeta-Carotene. all-trans-Phytofluene + Acceptor <=> all-trans-zeta-Carotene + Reduced acceptor (R04787, EC 1.3.99.28, 1.3.99.29, 1.3.99.31). Catalysed by phytoene desaturase: crtI.
  all-trans-zeta-Carotene => all-trans-Neurosporene. all-trans-zeta-Carotene + Reduced acceptor + Oxygen <=> all-trans-Neurosporene + 2 H2O + Acceptor (R04798, EC 1.3.99.26, 1.3.99.28, 1.3.99.31). Catalysed by phytoene desaturase: crtI.
  all-trans-Neurosporene => Lycopene. all-trans-Neurosporene + Reduced acceptor + Oxygen <=> Lycopene + Acceptor + 2 H2O (R04800, EC 1.3.99.26, 1.3.99.31). Catalysed by phytoene desaturase: crtI.
  4,4'-Diaponeurosporene => 4,4'-Diaponeurosporenic acid. 4,4'-Diaponeurosporene + 3 Reduced acceptor + 3 Oxygen <=> 4,4'-Diaponeurosporenic acid + 3 Acceptor + 4 H2O (R07654). Catalysed by diapolycopene oxygenase: crtI.
  4,4'-Diapolycopene => 4,4'-Diapolycopenedial. 4,4'-Diapolycopene + 4 Reduced acceptor + 4 Oxygen <=> 4,4'-Diapolycopenedial + 4 Acceptor + 6 H2O (R09671, EC 1.14.99.44). Catalysed by diapolycopene oxygenase: crtI.
  4,4'-Diapolycopenedial => 4,4'-Diapolycopene-4,4'-dioate. 4,4'-Diapolycopenedial + 2 H2O + 2 Acceptor <=> 4,4'-Diapolycopene-4,4'-dioate + 2 Reduced acceptor (R11914, EC 1.2.99.10). Catalysed by 4,4'-diapolycopenoate synthase / 4,4'-diaponeurosporenal dehydrogenase: KFV12_11020.
